# MAPK signaling pathway - fly - Drosophila virilis
KEGG pathway dvi04013
Organism: Drosophila virilis (Eukaryotes > Animals > Insects > Diptera)
Projected from a reference pathway through KEGG orthologs, so not all of it need apply to this organism.
Class: Environmental Information Processing > Signal transduction

The mitogen-activated protein kinase (MAPK) signaling cascades that are highly conserved from yeast to mammals use protein phosphorylation to convey signals intracellularly, and play a crucial role in mitosis, apoptosis, motility and metabolism. In fruit fly, three major classes of MAPK pathways have been distinguished with little or no redundancy, including extracellular signal-regulated kinase (ERK) / Rolled, c-Jun N-terminal kinase (JNK) / Bsk, and p38 kinase. Signals from growth factors or mitogens are dominantly transduced by the ERK pathway, whereas the JNK and p38 pathways are activated mostly by environmental stresses. The MAPK signaling cascades are typically linked to regulation of gene expression, because transcription factors are often the targets of regulatory phosphorylation events.

[Interactions and regulation (reference wiring, genes placed by orthology)]
- Key: -> activation, -| inhibition, => induced expression, =| repressed expression, --- binding, -+- dissociation, ..> indirect effect, -/- lost interaction, ... state change.
- tsl -> trk
- aos -| spi
- spi -> Egfr
- Egfr -> Shc; dos
- Shc -> Sos
- Sos -> Ras85D
- Ras85D -> Raf
- Raf --- 14-3-3zeta
- Raf phosphorylates Dsor1
- Dsor1 phosphorylates rl
- rl -| cic; gro (phosphorylation)
- rl phosphorylates pnt
- pnt => pros; phyl
- phyl --- sinah/sina; ttk
- ttk =| lz
- lz => pros
- sinah/sina --- ebi
- sinah/sina -> eff/6623722 [UBE2D]
- eff/6623722 [UBE2D] -| ttk (ubiquitination)
- gro =| tll; hkb
- cic =| tll; hkb
- kek1 -| Egfr
- vap -| Ras85D
- Krn -> Egfr
- boss -| sev
- sev -> drk; dos; csw
- drk -> dos; Sos
- csw -> drk; dos
- RasGAP1 -| Ras85D
- mts dephosphorylates ksr and Raf
- ksr --- 14-3-3zeta
- cnk -> Raf
- cnk --- ave
- PTP-ER -| rl (dephosphorylation)
- msk -> rl
- edl -| pnt
- Src42A phosphorylates Dok
- Dok -> Shark
- Shark ..> msn
- msn phosphorylates 6632095 [MAP3K9] and Tak1
- msn --- Traf6
- Traf6 --- Tak1
- Tak1 phosphorylates hep and Mkk4
- Mkk4 phosphorylates bsk
- bsk phosphorylates Jra
- Jra --- 6632814 [FOSLN]
- hep phosphorylates bsk
- 6632095 [MAP3K9] phosphorylates hep
- Src64B phosphorylates Dok
- Btk phosphorylates Dok
- raw -| the complex of Jra + 6632814 [FOSLN]
- the complex of Jra + 6632814 [FOSLN] => dpp; chic; puc
- puc -| bsk (dephosphorylation)
- egr -> wgn
- wgn -> Traf6
- Rac1 group (Rac1, Rac2, RhoL, Mtl) -> msn; 6632095 [MAP3K9]
- alph -| 6632095 [MAP3K9]; Tak1 (dephosphorylation)
- Cka --- bsk; hep; Jra; 6632814 [FOSLN]
- CYLD -> Traf6
- Tab2 --- Traf6; Tak1
- Mekk1 phosphorylates lic
- lic phosphorylates p38b/6635151 [P38]
- p38b/6635151 [P38] phosphorylates Atf-2 and Mef2
- p38b/6635151 [P38] => bi (indirect effect)
- Mef2 => Sod2
- Ask1 phosphorylates lic
- Tak1 phosphorylates lic
- 6632095 [MAP3K9] phosphorylates lic
- dpp -> tkv
- tkv ..> p38b/6635151 [P38]

[Genes]
- tsl (6634939): torso-like protein [K12377]
- trk (6634073): protein trunk isoform X2 [K20226]
- aos (6623891): protein giant-lens [K02104]
- spi (6633923): protein spitz [K20229]
- Krn (6623397): protein spitz [K16691]
- Egfr (6627038): epidermal growth factor receptor isoform X1 [K04361; EC 2.7.10.1]
- kek1 (6628885): uncharacterized protein kek1 [K20230]
- boss (6630865): protein bride of sevenless [K04623]
- sev (6634454): protein sevenless [K05088; EC 2.7.10.1]
- Shc (6623182): SHC-transforming protein 1 [K06279]
- drk (6635345): growth factor receptor-bound protein 2 [K04364]
- dos (6624659): protein daughter of sevenless isoform X2 [K20231]
- csw (6633324): tyrosine-protein phosphatase corkscrew isoform X1 [K07293; EC 3.1.3.48]
- Sos (6634337): protein son of sevenless [K03099]
- Ras85D (6629799): ras-like protein 1 [K07827]
- vap (6634829): ras GTPase-activating protein 1 isoform X1 [K04352]
- RasGAP1 (6624101): GTPase-activating protein isoform X1 [K12380]
- Raf (6633354): raf homolog serine/threonine-protein kinase Raf [K04365; EC 2.7.11.1]
- 14-3-3zeta (6626497): 14-3-3 protein zeta isoform X1 [K16197]
- mts (6628422): serine/threonine-protein phosphatase PP2A [K04382; EC 3.1.3.16]
- cnk (6625897): uncharacterized protein cnk [K17536]
- ave (6625012): protein aveugle [K28209]
- ksr (6631049): kinase suppressor of Ras 2 [K18529; EC 2.7.11.1]
- Dsor1 (6631656): dual specificity mitogen-activated protein kinase kinase dSOR1 isoform X1 [K04368; EC 2.7.12.2]
- rl (6629054): mitogen-activated protein kinase ERK-A [K04371; EC 2.7.11.24]
- PTP-ER (6625597): uncharacterized protein PTP-ER [K20220; EC 3.1.3.48]
- msk (6624652): importin-7 [K20223]
- cic (6631260): putative transcription factor capicua isoform X1 [K20225]
- tll (6629478): protein tailless [K08545]
- gro (6630930): protein groucho isoform X1 [K04497]
- hkb (6634915): transcription factor Sp5 [K12379]
- pnt (6630924): ETS-like protein pointed isoform X1 [K02678]
- edl (6625202): ETS homologous factor [K20232]
- emb (6634149): exportin-1 [K14290]
- ttk (6629335): protein tramtrack, beta isoform isoform X2 [K09237]
- phyl (6626629): protein phyllopod [K20233]
- sinah (6622187): probable E3 ubiquitin-protein ligase sinah [K04506; EC 2.3.2.27]
- sina (6622314): E3 ubiquitin-protein ligase sina [K04506; EC 2.3.2.27]
- ebi (6627597): F-box-like/WD repeat-containing protein ebi [K04508]
- 6623722: ubiquitin-conjugating enzyme E2 D3 [K06689; EC 2.3.2.23]
- eff (6630471): ubiquitin-conjugating enzyme E2-17 kDa [K06689; EC 2.3.2.23]
- lz (6631391): protein lozenge [K20214]
- pros (6630593): homeobox protein prospero isoform X1 [K20211]
- egr (6625915): protein eiger isoform X1 [K16678]
- wgn (6635496): tumor necrosis factor receptor superfamily member wengen [K16679]
- Dok (6636060): uncharacterized protein Dok [K20234]
- Src42A (6635862): tyrosine-protein kinase Src42A isoform X4 [K08892; EC 2.7.10.2]
- Src64B (6636599): tyrosine-protein kinase Src64B isoform X1 [K05704; EC 2.7.10.2]
- Btk (6627373): tyrosine-protein kinase Btk isoform X1 [K07364; EC 2.7.10.2]
- Shark (6626690): tyrosine-protein kinase Shark [K17512; EC 2.7.10.2]
- msn (6624455): serine/threonine-protein kinase mig-15 isoform X1 [K08840; EC 2.7.11.1]
- Rac1 (6622165): ras-related protein Rac1 [K04392]
- Rac2 (6622534): ras-related protein Rac2 [K04392]
- RhoL (6629803): ras-like GTP-binding protein RhoL [K04392]
- Mtl (6632302): ras-related C3 botulinum toxin substrate 1 [K04392]
- Traf6 (6632039): TNF receptor-associated factor 6 [K03175; EC 2.3.2.27]
- CYLD (6629057): ubiquitin carboxyl-terminal hydrolase CYLD isoform X1 [K08601; EC 3.4.19.12]
- Tab2 (6626085): ataxin-2 homolog isoform X1 [K04404]
- 6632095: mitogen-activated protein kinase kinase kinase isoform X1 [K04417; EC 2.7.11.25]
- Tak1 (6632056): mitogen-activated protein kinase kinase kinase 7 [K04427; EC 2.7.11.25]
- alph (6632559): protein phosphatase 1B isoform X2 [K04461; EC 3.1.3.16]
- hep (6633831): dual specificity mitogen-activated protein kinase kinase hemipterous [K04431; EC 2.7.12.2]
- Mkk4 (6633159): dual specificity mitogen-activated protein kinase kinase 4 [K04430; EC 2.7.12.2]
- bsk (6627383): stress-activated protein kinase JNK [K04440; EC 2.7.11.24]
- Cka (6627791): striatin-3 isoform X3 [K17608]
- Jra (6626359): transcription factor Jra [K04448]
- 6632814: transcription factor kayak isoform X2 [K09031]
- raw (6633948): uncharacterized protein raw isoform X4 [K20235]
- dpp (6627524): protein decapentaplegic isoform X2 [K04662]
- chic (6628914): profilin [K05759]
- puc (6630955): dual specificity protein phosphatase 8 isoform X1 [K20216; EC 3.1.3.16, 3.1.3.48]
- tkv (6636326): bone morphogenetic protein receptor type-1B [K13578; EC 2.7.11.30]
- Mekk1 (6634984): mitogen-activated protein kinase kinase kinase 4 isoform X1 [K04428; EC 2.7.11.25]
- Ask1 (6632503): mitogen-activated protein kinase kinase kinase 15 isoform X2 [K04426; EC 2.7.11.25]
- lic (6633830): dual specificity mitogen-activated protein kinase kinase 6 [K04432; EC 2.7.12.2]
- p38b (6634317): mitogen-activated protein kinase p38b [K04441; EC 2.7.11.24]
- 6635151: mitogen-activated protein kinase p38a [K04441; EC 2.7.11.24]
- Atf-2 (6627255): cyclic AMP-dependent transcription factor ATF-2 isoform X2 [K04450]
- bi (6633621): optomotor-blind protein isoform X1 [K10176]
- Mef2 (6625714): myocyte-specific enhancer factor 2 isoform X1 [K09260]
- Sod2 (6625555): superoxide dismutase [Mn], mitochondrial [K04564; EC 1.15.1.1]
